RNA polymerase in Polymorphobacter megasporae PAMC 29362

Genome GCF_018982885.2 (Alphaproteobacteria); 8 of 16 orthologous groups present.

- RpoA, DNA-directed RNA polymerase, alpha subunit/40 kD subunit (COG0202): KTC28_RS08790 (WP_216708550.1, 353 aa)
- RpoB, DNA-directed RNA polymerase, beta subunit/140 kD subunit (COG0085): KTC28_RS09180 (WP_216708621.1, 1377 aa)
- RpoC, DNA-directed RNA polymerase, beta' subunit/160 kD subunit (COG0086): KTC28_RS09185 (WP_216708622.1, 1393 aa)
- RpoD, DNA-directed RNA polymerase, sigma subunit (sigma70/sigma32) (COG0568): KTC28_RS04975 (WP_216709993.1, 246 aa), KTC28_RS09620 (WP_216708700.1, 304 aa), KTC28_RS14080 (WP_216707768.1, 679 aa)
- RpoE, DNA-directed RNA polymerase specialized sigma subunit, sigma24 family (COG1595): KTC28_RS00395 (WP_216709338.1, 172 aa), KTC28_RS02810 (WP_226896184.1, 181 aa), KTC28_RS04580 (WP_216710101.1, 175 aa), KTC28_RS06270 (WP_216709433.1, 184 aa), KTC28_RS08495 (WP_255602384.1, 261 aa), KTC28_RS08505 (WP_216708500.1, 265 aa), KTC28_RS16610 (WP_216709939.1, 187 aa), KTC28_RS18960 (WP_255602573.1, 201 aa), KTC28_RS21420 (WP_216710758.1, 186 aa), KTC28_RS21690 (WP_216711534.1, 189 aa), KTC28_RS21885 (WP_216711233.1, 162 aa), KTC28_RS22335 (WP_216711098.1, 162 aa)
- RpoN, DNA-directed RNA polymerase specialized sigma subunit, sigma54 homolog (COG1508): KTC28_RS18285 (WP_216709072.1, 513 aa)
- RpoZ, DNA-directed RNA polymerase, subunit K/omega (COG1758): KTC28_RS00215 (WP_216709013.1, 113 aa)
- FliA, DNA-directed RNA polymerase specialized sigma subunit (COG1191): KTC28_RS09795 (WP_216708731.1, 245 aa)
Not found in this genome: RpoE (COG3343), RpoEps (COG5503), RpoF (COG1460), RPB5 (COG2012), RPB7 (COG1095), RPB9 (COG1594), RPB11 (COG1761), RPC10 (COG1996)
